Organism: Helicobacter bilis ATCC 43879
Category: Metabolite Pathway / Metabolic
Propagated by homology from SMP0001906

Compounds and other labels in the diagram
4Fe-4S; Carbon dioxide; Dimethylsulfide; Dimethyl sulfoxide; Electron; Formic acid; Hydrogen Ion; Menaquinol 8; menaquinone-8; NAD; NADH; NAD  H+; Protein; Water

Summary
The pathway can start in various spots. First step in this case starts with NADH interacting with a menaquinone oxidoreductase resulting in the release of a NADH and a hydrogen Ion, at the same time in the inner membrane a menaquinone interacts with 2 electrons and 2 hydrogen ions thus releasing a menaquinol. This allows for 4 hydrogen ions to be transferred from the cytosol to the periplasmic space. The menaquinol then interacts with a dimethyl sulfoxide reductase resulting in the release of 2 hydrogen ion and 2 electrons. At the same time dimethyl sulfoxide and 2 hydrogen ions interact with the enzyme resulting in the release of a dimethyl sulfide and a water molecule, this reaction happening in the periplasmic space. The second set of reactions starts with a hydrogen interacting with a menaquinone oxidoreductase resulting in the release of two electrons being released into the inner membrane which then react with with 2 hydrogen ion and a menaquinone to produce a menaquinol. This menaquinol then reacts with a trimethylamine N-oxide reductase following the same steps as mentioned before. The third set of reactions starts with with formate interacting with a formate dehydrogenase-O resulting in a release of carbon dioxide and a hydrogen ion, this releases 2 electrons that interact with a menaquinone and two hydrogen ions. This releases a menaquinol which then reacts with a trimethylamine N-oxide reductase following the same steps as mentioned before

Pathway: Dimethyl Sulfoxide Electron Transfer (SMP0465685)